Reactions with no subsystem in Gorilla gorilla gorilla
Subsystem of Path2Models BMID000000142517, a genome-scale metabolic model of Gorilla gorilla gorilla. It holds 21 reactions and 35 genes.

- H(+) + UDP + ADP ⇌ UTP (3-) + AMP in the intracellular. Uridine triphosphate:AMP phosphotransferase (EC 2.7.4.10), encoded by AK3. KEGG R00157.
- CoA + ATP + 3-hydroxypropanoate ⇌ 3-hydroxypropanoyl-CoA(4-) + ADP + phosphate in the intracellular. R03157 (EC 3.1.2.4, 6.2.1.-), encoded by HIBCH. KEGG R03157.
- H(+) + 3-methyl-2-oxobutanoate + Enzyme N6-(lipoyl)lysine ⇌ CO(2) + [Dihydrolipoyllysine-residue (2-methylpropanoyl)transferase] S-(2-methylpropanoyl)dihydrolipoyllysine in the intracellular. 3-methyl-2-oxobutanoate:[dihydrolipoyllysine-residue (2-methylpropanoyl)transferase] lipoyllysine 2-oxidoreductase (decarboxylating, acceptor-2-methylpropanoylating) (EC 1.2.4.4), encoded by BCKDHA or BCKDHB. KEGG R01701.
- H(+) + (S)-3-methyl-2-oxovalerate + Enzyme N6-(lipoyl)lysine ⇌ CO(2) + [Dihydrolipoyllysine-residue (2-methylpropanoyl)transferase] S-(2-methylbutanoyl)dihydrolipoyllysine in the intracellular. (S)-3-Methyl-2-oxopentanoate:[dihydrolipoyllysine-residue (2-methylpropanoyl)transferase] lipoyllysine 2-oxidoreductase (decarboxylating, acceptor-2-methylpropanoylating) (EC 1.2.4.4), encoded by BCKDHA or BCKDHB. KEGG R04225.
- H(+) + 4-methyl-2-oxopentanoate + Enzyme N6-(lipoyl)lysine ⇌ CO(2) + [Dihydrolipoyllysine-residue (2-methylpropanoyl)transferase] S-(3-methylbutanoyl)dihydrolipoyllysine in the intracellular. 4-methyl-2-oxopentanoate:[dihydrolipoyllysine-residue (2-methylpropanoyl)transferase] lipoyllysine 2-oxidoreductase (decarboxylating, acceptor-2-methylpropanoylating) (EC 1.2.4.4), encoded by BCKDHA or BCKDHB. KEGG R01702.
- CoA + pyruvate + NAD(+) ⇌ NADH(2-) + CO(2) + acetyl-CoA(4-) in the intracellular. pyruvate:NAD+ 2-oxidoreductase (CoA-acetylating) (EC 1.2.1.-, 1.2.1.51, 1.2.4.1, 1.8.1.4, 2.3.1.12), encoded by PDHA2 or DLD or PDHB or DLAT or PDHX. KEGG R00209.
- acetyl-CoA(4-) + Carboxybiotin-carboxyl-carrier protein ⇌ malonyl-CoA(5-) + Holo-[carboxylase] in the intracellular. Acetyl-CoA:carbon-dioxide ligase (ADP-forming) (EC 6.4.1.2), encoded by ACACB or ACACA. KEGG R04386.
- ATP + bicarbonate + Holo-[carboxylase] ⇌ Carboxybiotin-carboxyl-carrier protein + ADP + phosphate in the intracellular. biotin-carboxyl-carrier-protein:carbon-dioxide ligase (ADP-forming) (EC 6.3.4.14), encoded by ACACB or ACACA. KEGG R04385.
- CoA + 2-oxoglutarate + NAD(+) ⇌ NADH(2-) + CO(2) + succinyl-CoA(5-) in the intracellular. 2-Oxoglutarate dehydrogenase complex (EC 1.2.1.52, 1.2.4.2, 1.8.1.4, 2.3.1.61), encoded by DLST or OGDHL or DLD or OGDH. KEGG R08549.
- 2 H(+) + 2-oxoglutarate + Enzyme N6-(lipoyl)lysine ⇌ CO(2) + [Dihydrolipoyllysine-residue succinyltransferase] S-succinyldihydrolipoyllysine in the intracellular. 2-oxoglutarate:[dihydrolipoyllysine-residue succinyltransferase]-lipoyllysine 2-oxidoreductase (decarboxylating, acceptor-succinylating) (EC 1.2.4.2), encoded by DLST or OGDHL or DLD or OGDH. KEGG R01700.
- H(+) + NADH(2-) + methylglyoxal ⇌ lactaldehyde + NAD(+) in the intracellular. Lactaldehyde:NAD+ 1-oxidoreductase (EC 1.1.1.21), encoded by AKR1B1 or AKR1B10. KEGG R02531.
- H(+) + lactaldehyde + NADPH ⇌ propane-1,2-diol + NADP(+) in the intracellular. Propane-1,2-diol:NAD+ 1-oxidoreductase (EC 1.1.1.21), encoded by AKR1B1 or AKR1B10. KEGG R02577.
- H(+) + 2 Farnesyl diphosphate + NADPH ⇌ 2 diphosphate(3-) + squalene + NADP(+) in the intracellular. squalene synthase (EC 2.5.1.21), encoded by FDFT1. KEGG R06223.
- H2O + prop-2-ynal + NAD(+) ⇌ 2 H(+) + NADH(2-) + propynoate in the intracellular. 2-Propyn-1-al:NAD+ oxidoreductase (EC 1.2.1.3), encoded by ALDH3A2 or ALDH1B1 or ALDH7A1 or ALDH2 or ALDH9A1. KEGG R02940.
- isocitrate(3-) ⇌ citrate in the intracellular. citrate hydroxymutase (EC 4.2.1.3), encoded by ACO2 or ACO1. KEGG R01324.
- 2 H2O + formaldehyde ⇌ methanol + hydrogen peroxide in the intracellular. methanol:hydrogen-peroxide oxidoreductase (EC 1.11.1.21, 1.11.1.6, 1.11.1.7), encoded by CAT or PRDX6. KEGG R00602.
- AH2 + fumarate(2-) ⇌ succinate(2-) + an oxidized electron acceptor in the intracellular. succinate:acceptor oxidoreductase (EC 1.3.99.1), encoded by SDHC or SDHB or LOC101141792 or SDHA. KEGG R00412.
- glycine + L-tyrosine zwitterion + L-aspartate(1-) + L-lysinium(1+) + L-threonine zwitterion + L-isoleucine zwitterion + L-leucine zwitterion + L-valine zwitterion + L-argininium(1+) + L-asparagine zwitterion + glutamate(1-) + L-glutamine zwitterion + L-proline + L-histidine zwitterion + L-alanine zwitterion + L-serine + L-cysteine zwitterion + L-methionine zwitterion + L-phenylalanine + L-tryptophan zwitterion + AMP + GMP(3-) + CMP + UMP(2-) + dAMP + dGMP(2-) + dCMP(2-) + dTMP + glycogen + ATP → ADP + phosphate + biomass in the biomass. BIOMASS_REACTION, no gene assigned.
- 3'-phosphoadenosine-5'-phosphosulfate + Chondroitin ⇌ Chondroitin 4-sulfate + adenosine 3',5'-bisphosphate in the intracellular. 3'-Phosphoadenylylsulfate:chondroitin 4'-sulfotransferase (EC 2.8.2.5), encoded by CHST11 or CHST13 or CHST12. KEGG R02180.
- H(+) + adenosine 3',5'-bisphosphate + alkyl sulfate ⇌ 3'-phosphoadenosine-5'-phosphosulfate + a primary alcohol in the intracellular. 3'-phosphoadenylyl-sulfate:alcohol sulfotransferase (EC 2.8.2.2), encoded by SULT2B1. KEGG R00629.
- phenol + 3'-phosphoadenosine-5'-phosphosulfate ⇌ aryl sulfate + adenosine 3',5'-bisphosphate in the intracellular. 3'-Phosphoadenylylsulfate:phenol sulfotransferase (EC 2.8.2.1), encoded by XPO6. KEGG R01242.

Genes: ACACB, ACACA, AK3, AKR1B1, AKR1B10, HIBCH, ALDH3A2, ALDH1B1, ALDH7A1, ALDH2, ALDH9A1, CHST11, CHST13, CHST12, SULT2B1, XPO6, BCKDHA, BCKDHB, ACO2, ACO1, FDFT1, CAT, PRDX6, PDHA2, DLD, PDHB, DLAT, PDHX, DLST, OGDHL, OGDH, SDHC, SDHB, LOC101141792, SDHA